Helicobacter saguini 16-048 (F4)
================================

Carbohydrate-active enzymes of this genome, by CAZy family (locus or protein name [GenBank protein]).
Taxonomy ID: 1548018
Lineage: cellular organisms; Bacteria; Pseudomonadati; Campylobacterota; Epsilonproteobacteria; Campylobacterales; Helicobacteraceae; Helicobacter
Glycoside Hydrolases (GH) in 2 proteins; GlycosylTransferases (GT) in 36 proteins; Carbohydrate Esterases (CE) in 1 proteins; Carbohydrate-Binding Modules (CBM) in 1 proteins

GH23
  DCO61_07260 [AXY20726.1]
GH23+CBM50
  DCO61_07720 [AXY20732.1]
GT2
  DCO61_01275 [AXY18765.1]
  DCO61_07465 [AXY19798.1]
  DCO61_03095 [AXY19080.1]
  DCO61_06200 [AXY19580.1]
  DCO61_00530 (fragment) [AXY18639.1]
  DCO61_06010 [AXY19549.1]
  DCO61_10220 [AXY20238.1]
  DCO61_00830 [AXY18688.1]
  DCO61_10660 [AXY20304.1]
  DCO61_08895 [AXY20035.1]
  DCO61_07000 [AXY19714.1]
GT4
  DCO61_10310 (fragment) [AXY20796.1]
  DCO61_02755 [AXY19025.1]
  DCO61_10370 [AXY20260.1]
GT8
  DCO61_05455 [AXY19458.1]
  DCO61_02825 [AXY19036.1]
  DCO61_07580 [AXY19819.1]
  DCO61_05995 [AXY19546.1]
GT9
  DCO61_11290 (WaaC) [AXY20398.1]
GT10
  DCO61_05685 [AXY20704.1]
  DCO61_02465 [AXY18976.1]
  DCO61_00820 [AXY20608.1]
  DCO61_07800 (fragment) [AXY19856.1]
GT11
  DCO61_06525 [AXY19634.1]
  DCO61_08890 [AXY20034.1]
  DCO61_08625 [AXY19989.1]
  DCO61_08370 [AXY19950.1]
GT19
  DCO61_04125 (LpxB) [AXY19233.1]
GT25
  DCO61_10940 [AXY20344.1]
  DCO61_00565 [AXY18642.1]
GT30
  DCO61_03165 (fragment) [AXY19089.1]
GT42
  DCO61_03100 [AXY19081.1]
  DCO61_07875 [AXY19866.1]
GT51
  DCO61_02495 [AXY18982.1]
GT82
  DCO61_02000 [AXY18893.1]
GTnc
  DCO61_09365 [AXY20110.1]
CE11
  DCO61_06515 [AXY19632.1]